N-acetylneuraminate degradation in Streptococcus equinus ATCC 700338

Class: Amino-sugar metabolism. Proteins placed by automatic annotation (unreviewed entries).

Sub-pathway: D-fructose 6-phosphate from N-acetylneuraminate
Step 3 of 5: N-acylglucosamine-6-phosphate 2-epimerase (EC 5.1.3.9). Genes: nanE (HMPREF9319_0728, E0PD05)
  an N-acyl-D-glucosamine 6-phosphate = an N-acyl-D-mannosamine 6-phosphate [RHEA:23932]
Step 5 of 5: glucosamine-6-phosphate deaminase (EC 3.5.99.6). Genes: nagB (HMPREF9319_0523, E0PCF0)
  alpha-D-glucosamine 6-phosphate + H2O = beta-D-fructose 6-phosphate + NH4(+) [RHEA:12172]
